EMBL GEMs Halioglobus japonicus NBRC 107739: Glycolysis / Gluconeogenesis
Organism: Halioglobus japonicus NBRC 107739
13 reactions and 17 genes.
The model file names no subsystems; reactions are grouped by the subsystem or pathway that their identifiers have in BiGG, VMH, KEGG or MetaCyc, so a group may be only a fragment of its pathway.

- D-Glycerate 2-phosphate <=> H2O + Phosphoenolpyruvate in the cytosol. Enolase (EC 4.2.1.11), encoded by WP_084200338.1.
- ADP + H+ + Phosphoenolpyruvate => ATP + Pyruvate in the cytosol. Pyruvate kinase (EC 2.7.1.40), encoded by WP_084200007.1 or WP_084201039.1.
- L-Lactate + NAD+ <=> H+ + NADH + Pyruvate in the cytosol. L-lactate dehydrogenase (EC 1.1.1.27), no gene assigned.
- CoA + NAD+ + Pyruvate => Acetyl-CoA + CO2 + NADH in the cytosol. Pyruvate dehydrogenase (EC 2.3.1.12), encoded by WP_084198894.1 and WP_084198895.1 and WP_084199692.1.
- ATP + H2O + Pyruvate => AMP + 2 H+ + Phosphoenolpyruvate + Phosphate in the cytosol. Phosphoenolpyruvate synthase (EC 2.7.9.2), encoded by WP_084198945.1.
- D-Fructose 1,6-bisphosphate <=> Dihydroxyacetone phosphate + Glyceraldehyde 3-phosphate in the cytosol. Fructose-bisphosphate aldolase (EC 4.1.2.13), encoded by WP_084198175.1.
- Dihydroxyacetone phosphate <=> Glyceraldehyde 3-phosphate in the cytosol. Triose-phosphate isomerase (EC 5.3.1.1), encoded by WP_084200900.1.
- Glyceraldehyde 3-phosphate + NAD+ + Phosphate <=> 3-Phospho-D-glyceroyl phosphate + H+ + NADH in the cytosol. Glyceraldehyde-3-phosphate dehydrogenase (EC 1.2.1.59), encoded by WP_084199038.1 or WP_084199562.1.
- 3-Phospho-D-glyceroyl phosphate + H+ + NADPH => Glyceraldehyde 3-phosphate + NADP+ + Phosphate in the cytosol. Glyceraldehyde-3-phosphate dehydrogenase (NAD(P)+) (phosphorylating) (EC 1.2.1.59), encoded by WP_084199038.1.
- 3-Phospho-D-glycerate + ATP <=> 3-Phospho-D-glyceroyl phosphate + ADP in the cytosol. Phosphoglycerate kinase (EC 2.7.2.3), encoded by WP_084201034.1.
- ATP + D-Glucose => ADP + D-Glucose 6-phosphate + H+ in the cytosol. Hexokinase (D-glucose:ATP) (EC 2.7.1.2), encoded by WP_084198263.1.
- D-Glucose 6-phosphate <=> D-Fructose 6-phosphate in the cytosol. Glucose-6-phosphate isomerase (EC 5.3.1.9), encoded by WP_084198517.1.
- D-Glycerate 2-phosphate <=> 3-Phospho-D-glycerate in the cytosol. Phosphoglycerate mutase (EC 5.4.2.12), encoded by WP_084198202.1 or WP_084198676.1 or WP_084200209.1.